A KEGG organism pathway
Organism: Candidatus Riesia sp. GBBU (Prokaryotes > Bacteria > Enterobacteria > Riesia)
Derived from the reference map by orthology, which does not show that the pathway is active here.
Only part of this genome's gene assignments is listed here.

Reactions:
  GTP => 2,5-Diamino-6-(5-phospho-D-ribosylamino)pyrimidin-4(3H)-one. GTP + 4 H2O <=> Formate + 2,5-Diamino-6-(5-phospho-D-ribosylamino)pyrimidin-4(3H)-one + 2 Orthophosphate (R00425, EC 3.5.4.25). Catalysed by GTP cyclohydrolase II: ribA (AOQ88_00975).
  2,5-Diamino-6-(5-phospho-D-ribosylamino)pyrimidin-4(3H)-one => 5-Amino-6-(5'-phosphoribosylamino)uracil. 2,5-Diamino-6-(5-phospho-D-ribosylamino)pyrimidin-4(3H)-one + H2O <=> 5-Amino-6-(5'-phosphoribosylamino)uracil + Ammonia (R03459, EC 3.5.4.26). Catalysed by diaminohydroxyphosphoribosylaminopyrimidine deaminase / 5-amino-6-(5-phosphoribosylamino)uracil reductase: ribD (AOQ88_00555).
  5-Amino-6-(5'-phosphoribosylamino)uracil => 5-Amino-6-(5'-phospho-D-ribitylamino)uracil. 5-Amino-6-(5'-phospho-D-ribitylamino)uracil + NADP+ <=> 5-Amino-6-(5'-phosphoribosylamino)uracil + NADPH + H+ (R03458, EC 1.1.1.193). Catalysed by diaminohydroxyphosphoribosylaminopyrimidine deaminase / 5-amino-6-(5-phosphoribosylamino)uracil reductase: ribD.
  D-Ribulose 5-phosphate => L-3,4-Dihydroxybutan-2-one 4-phosphate. D-Ribulose 5-phosphate <=> L-3,4-Dihydroxybutan-2-one 4-phosphate + Formate (R07281, EC 4.1.99.12). Catalysed by 3,4-dihydroxy 2-butanone 4-phosphate synthase: ribB (AOQ88_01355).
  5-Amino-6-(1-D-ribitylamino)uracil + L-3,4-Dihydroxybutan-2-one 4-phosphate => 6,7-Dimethyl-8-(D-ribityl)lumazine. 5-Amino-6-(1-D-ribitylamino)uracil + L-3,4-Dihydroxybutan-2-one 4-phosphate <=> 6,7-Dimethyl-8-(D-ribityl)lumazine + 2 H2O + Orthophosphate (R04457, EC 2.5.1.78). Catalysed by 6,7-dimethyl-8-ribityllumazine synthase: ribH (AOQ88_00550).
  Riboflavin => FMN. ATP + Riboflavin <=> ADP + FMN (R00549, EC 2.7.1.26). Catalysed by riboflavin kinase / FMN adenylyltransferase: AOQ88_02065, AOQ88_02385.
  FMN => FAD. ATP + FMN <=> Diphosphate + FAD (R00161, EC 2.7.7.2). Catalysed by riboflavin kinase / FMN adenylyltransferase: AOQ88_02065, AOQ88_02385.

The pathway described above: Riboflavin metabolism - Candidatus Riesia sp. GBBU
KEGG pathway rig00740
Class: Metabolism > Metabolism of cofactors and vitamins
